Organism: Oceanites oceanicus. Proteins placed by automatic annotation (unreviewed entries).

Sub-pathway: L-methionine from L-homocysteine (MetH route)
Step 1 of 1: methionine synthase (EC 2.1.1.13). Genes: Mtr_0 (OCEOCE_R03557, A0A7K8TTW9)
  (6S)-5-methyl-5,6,7,8-tetrahydrofolate + L-homocysteine = (6S)-5,6,7,8-tetrahydrofolate + L-methionine [RHEA:11172]

Not placed at a step:
Other members. Genes: Bhmt (OCEOCE_R05711, A0A7K8U8A0)

Pathway: L-methionine biosynthesis via de novo pathway (amino-acid biosynthesis) in Oceanites oceanicus.
